Protein translocation > chloroplast > thylakoid membrane Sec1 translocation system > component SecY1
Beta vulgaris subsp. vulgaris, MapMan bin assignment (MapMan store resource 534)

Identifier: 23.1.5.2
Parent bin: Protein translocation > chloroplast > thylakoid membrane Sec1 translocation system

Genes assigned to this bin (1):
- bv8_192340_gejc
